D-glucarate degradation in Paraburkholderia sprentiae WSM5005

Class: Carbohydrate acid metabolism. Proteins placed by automatic annotation (unreviewed entries).

Sub-pathway: 2,5-dioxopentanoate from D-glucarate
Step 1 of 2: glucarate dehydratase (EC 4.2.1.40). Genes: gudD (BJG93_23080, A0A1I9YPN3)
  D-glucarate = 5-dehydro-4-deoxy-D-glucarate + H2O [RHEA:14573]
Step 2 of 2: 5-dehydro-4-deoxyglucarate dehydratase (EC 4.2.1.41). Genes: kdgD (BJG93_17090, A0A1I9YLS0)
  5-dehydro-4-deoxy-D-glucarate + H(+) = 2,5-dioxopentanoate + CO2 + H2O [RHEA:24608]
